One subsystem of EMBL GEMs Bifidobacterium aesculapii DSM 26737, a genome-scale metabolic model of Bifidobacterium aesculapii DSM 26737: 9 reactions and 8 genes.
The model file names no subsystems; reactions are grouped by the subsystem or pathway that their identifiers have in BiGG, VMH, KEGG or MetaCyc, so a group may be only a fragment of its pathway.

- Acetate + ATP ⇌ Acetyl phosphate + ADP in the cytosol. Acetate kinase (EC 2.7.2.15), encoded by WP_055427019.1 or WP_082440322.1.
- Acetyl-CoA + Phosphate ⇌ Acetyl phosphate + CoA in the cytosol. Phosphotransacetylase (EC 2.3.1.8), encoded by WP_055427018.1.
- Acetol + H+ + NADPH → (S)-Propane-1,2-diol + NADP+ in the cytosol. Aldose reductase (acetol), encoded by WP_055426598.1.
- Reduced glutathione + D-Lactaldehyde + NAD+ ⇌ H+ + (R)-S-Lactoylglutathione + NADH in the cytosol. D-Lactaldehyde NAD+ oxidoreductase (glutathione-formylating), no gene assigned.
- CoA + Pyruvate → Acetyl-CoA + Formate in the cytosol. Pyruvate formate lyase (EC 2.3.1.54), encoded by WP_055426619.1 or (WP_055426619.1 and WP_055426620.1).
- Acetaldehyde + CoA + NAD+ ⇌ Acetyl-CoA + H+ + NADH in the cytosol. Acetaldehyde dehydrogenase (acetylating) (EC 1.2.1.10), encoded by WP_055426598.1 or WP_055427740.1.
- Acetyl-CoA + 2 H+ + 2 NADH → CoA + Ethanol + 2 NAD+ in the cytosol. Acetaldehyde dehydrogenase, encoded by WP_055426598.1.
- Ethanol + NAD+ ⇌ Acetaldehyde + H+ + NADH in the cytosol. Alcohol dehydrogenase (ethanol) (EC 1.1.1.71), encoded by WP_055426598.1 or WP_055426957.1.
- Acetaldehyde + H+ + NADH → Ethanol + NAD+ in the cytosol. Alcohol dehydrogenase  reverse rxn  acetaldehyde   ethanol (EC 1.1.1.71), encoded by WP_055426598.1 or WP_055426957.1.

Genes: WP_055426598.1, WP_055427740.1, WP_055427019.1, WP_082440322.1, WP_055426957.1, WP_055426619.1, WP_055426620.1, WP_055427018.1

Subsystem: Pyruvate metabolism